CTP biosynthesis via de novo pathway in Thermococcus thioreducens

Class: Pyrimidine metabolism. Proteins placed by automatic annotation (unreviewed entries).

Sub-pathway: UDP from UMP (UMPK route)
Step 1 of 1: UMP kinase (EC 2.7.4.22). Genes: pyrH (A3L14_09810, A0A0Q2QS83)
  UMP + ATP = UDP + ADP [RHEA:24400]

Sub-pathway: CTP from UDP
Step 2 of 2: CTP synthase (glutamine hydrolyzing) (EC 6.3.4.2). Genes: pyrG (A3L14_03935, A0A0Q2RFB1)
  UTP + L-glutamine + ATP + H2O = CTP + L-glutamate + ADP + phosphate + 2 H(+) [RHEA:26426]
  UTP + NH4(+) + ATP = CTP + ADP + phosphate + 2 H(+) [RHEA:16597]
  L-glutamine + H2O = L-glutamate + NH4(+) [RHEA:15889]
